# APP
Organism: Pan troglodytes
Protein name: Amyloid-beta precursor protein

Receptors in cell-cell communication lists:
ADRA2A: listed by ConnectomeDB2025; inferred from the human pair; PMID 28646018
AGER: listed by ConnectomeDB2025; inferred from the human pair; PMID 8751438
APLP1: listed by ConnectomeDB2025; inferred from the human pair; PMID 19126676
APLP2: listed by ConnectomeDB2025; inferred from the human pair; PMID 19126676
CD74: listed by ConnectomeDB2025; inferred from the human pair; PMID 19849849, 39351084
CNTN3: listed by ConnectomeDB2025; inferred from the human pair; PMID 31318883, 34958801
CNTN4: listed by ConnectomeDB2025; inferred from the human pair; PMID 31318883, 34958801
CNTN5: listed by ConnectomeDB2025; inferred from the human pair; PMID 34958801
DCC: listed by ConnectomeDB2025; inferred from the human pair; PMID 22782894
FPR2 (N-formyl peptide receptor 2 (Fragment)): listed by ConnectomeDB2025; inferred from the human pair; PMID 11160457, 11316806
GPC1: listed by ConnectomeDB2025; inferred from the human pair; PMID 15084524
LRP1: listed by ConnectomeDB2025; inferred from the human pair; PMID 12212791, 7543026
LRP10: listed by ConnectomeDB2025; inferred from the human pair; PMID 22734645
LRP2: listed by ConnectomeDB2025; inferred from the human pair; PMID 20637285
LRP4: listed by ConnectomeDB2025; inferred from the human pair; PMID 23986861
LRP6: listed by ConnectomeDB2025; inferred from the human pair; PMID 30232325
NOTCH1: listed by ConnectomeDB2025; inferred from the human pair; PMID 16118793
NOTCH2: listed by ConnectomeDB2025; inferred from the human pair; PMID 16118793
RPSA: listed by ConnectomeDB2025; inferred from the human pair; PMID 24990253
TRPC6: listed by ConnectomeDB2025; inferred from the human pair; PMID 26581893